Organism: Amborella trichopoda
Source: MapMan bin assignment (PLAZA 5.0)

Genes assigned to this bin (1):
- ATR0602G077

MapMan bin: External stimuli response > salinity > SOS (Salt Overly Sensitive) signalling pathway > SOS3-SOS2 signalling > calcium-dependent SOS2 activator (SOS3)
Identifier: 26.6.1.1.1
Parent bin: External stimuli response > salinity > SOS (Salt Overly Sensitive) signalling pathway > SOS3-SOS2 signalling
